Pyridoxal 5'-phosphate salvage in Streptomyces candidus

Class: Cofactor metabolism. Proteins placed by automatic annotation (unreviewed entries).

Sub-pathway: pyridoxal 5'-phosphate from pyridoxine 5'-phosphate
Step 1 of 1: pyridoxal 5'-phosphate synthase (EC 1.4.3.5). Genes: pdxH (HNQ79_002017, A0A7X0HDF7)
  pyridoxine 5'-phosphate + O2 = pyridoxal 5'-phosphate + H2O2 [RHEA:15149]
  pyridoxamine 5'-phosphate + O2 + H2O = pyridoxal 5'-phosphate + H2O2 + NH4(+) [RHEA:15817]
